Sphingolipid metabolism - Dictyoglomus thermophilum
KEGG pathway dth00600
Organism: Dictyoglomus thermophilum (Prokaryotes > Bacteria > Dictyoglomota > Dictyoglomus)
Derived from the reference map by orthology, which does not show that the pathway is active here.
Class: Metabolism > Lipid metabolism

Reactions
  Palmitoyl-CoA => 3-Dehydrosphinganine. Palmitoyl-CoA + L-Serine <=> 3-Dehydrosphinganine + CoA + CO2 (R01281, EC 2.3.1.50). Catalysed by serine palmitoyltransferase: DICTH_0538.
  3-Dehydrosphinganine => Oxidized ceramide. 3-Dehydrosphinganine + Acyl-CoA <=> Oxidized ceramide + CoA (R13552, EC 2.3.1.-). Catalysed by bacterial ceramide synthase: DICTH_1447.
  Digalactosylceramide => Galactosylceramide. Digalactosylceramide + H2O <=> Galactosylceramide + D-Galactose (R04019, EC 3.2.1.22). Catalysed by alpha-galactosidase: DICTH_0117, DICTH_0275; alpha-galactosidase: DICTH_1562.
  Lactosylceramide => Glucosylceramide. Lactosylceramide + H2O <=> Glucosylceramide + D-Galactose (R03355, EC 3.2.1.23). Catalysed by beta-galactosidase: DICTH_1786.
  Gangliotriaosylceramide-II3 sulfate => Lactosylceramide sulfate. Gangliotriaosylceramide-II3 sulfate + H2O <=> Lactosylceramide sulfate + N-Acetyl-D-galactosamine (R12963, EC 3.2.1.52). Catalysed by hexosaminidase: DICTH_1952.
  Globoside => alpha-D-Galactosyl-(1->4)-beta-D-galactosyl-(1->4)-beta-D-glucosyl-(1<->1)-ceramide. alpha-D-Galactosyl-(1->4)-beta-D-galactosyl-(1->4)-beta-D-glucosyl-(1<->1)-ceramide + N-Acetyl-D-galactosamine <=> Globoside + H2O (R04184, EC 3.2.1.52). Catalysed by hexosaminidase: DICTH_1952.
  alpha-D-Galactosyl-(1->4)-beta-D-galactosyl-(1->4)-beta-D-glucosyl-(1<->1)-ceramide => Lactosylceramide. alpha-D-Galactosyl-(1->4)-beta-D-galactosyl-(1->4)-beta-D-glucosyl-(1<->1)-ceramide + H2O <=> D-Galactose + Lactosylceramide (R03618, EC 3.2.1.22). Catalysed by alpha-galactosidase: DICTH_0117, DICTH_0275; alpha-galactosidase: DICTH_1562.
  N-Acetyl-D-galactosaminyl-(N-acetylneuraminyl)-D-galactosyl-D-glucosylceramide => GM3. N-Acetyl-D-galactosaminyl-(N-acetylneuraminyl)-D-galactosyl-D-glucosylceramide + H2O <=> GM3 + N-Acetyl-D-galactosamine (R04586, EC 3.2.1.52). Catalysed by hexosaminidase: DICTH_1952.
  GA2 => Lactosylceramide. GA2 + H2O <=> Lactosylceramide + N-Acetyl-D-galactosamine (R03492, EC 3.2.1.52). Catalysed by hexosaminidase: DICTH_1952.
